Pathway: One carbon pool by folate - Shewanella pealeana
KEGG pathway spl00670
Organism: Shewanella pealeana (Prokaryotes > Bacteria > other Gammaproteobacteria > Shewanella)
Derived from the reference map by orthology, which does not show that the pathway is active here.
Class: Metabolism > Metabolism of cofactors and vitamins

C1-unit interconversion, prokaryotes (module M00140, complete in this genome)
1. Tetrahydrofolate <=> 5,10-Methylenetetrahydrofolate. 5,10-Methylenetetrahydrofolate + Glycine + H2O <=> Tetrahydrofolate + L-Serine (R00945, EC 2.1.2.1). Catalysed by glycine hydroxymethyltransferase: Spea_1160.
2. 5,10-Methylenetetrahydrofolate <=> 5,10-Methenyltetrahydrofolate. 5,10-Methylenetetrahydrofolate + NADP+ <=> 5,10-Methenyltetrahydrofolate + NADPH (R01220, EC 1.5.1.5). Catalysed by methylenetetrahydrofolate dehydrogenase (NADP+) / methenyltetrahydrofolate cyclohydrolase: Spea_2683.
3. 5,10-Methenyltetrahydrofolate <=> 10-Formyltetrahydrofolate. 5,10-Methenyltetrahydrofolate + H2O <=> 10-Formyltetrahydrofolate + H+ (R01655, EC 3.5.4.9). Catalysed by methylenetetrahydrofolate dehydrogenase (NADP+) / methenyltetrahydrofolate cyclohydrolase: Spea_2683.
4. 10-Formyltetrahydrofolate <=> Tetrahydrofolate. Tetrahydrofolate + Formate + ATP <=> ADP + Orthophosphate + 10-Formyltetrahydrofolate (R00943, EC 6.3.4.3). Catalysed by formate--tetrahydrofolate ligase: Spea_3720.

Further reactions
5-Methyltetrahydrofolate <=> Tetrahydrofolate. 5-Methyltetrahydrofolate + L-Homocysteine <=> Tetrahydrofolate + L-Methionine (R00946, EC 2.1.1.13). Catalysed by 5-methyltetrahydrofolate--homocysteine methyltransferase: Spea_3384.
Tetrahydrofolate <=> 5,10-Methylenetetrahydrofolate. [Protein]-S8-aminomethyldihydrolipoyllysine + Tetrahydrofolate <=> Dihydrolipoylprotein + 5,10-Methylenetetrahydrofolate + Ammonia (R04125, EC 2.1.2.10). Catalysed by glycine cleavage system T protein (aminomethyltransferase): Spea_3303.
5,10-Methylenetetrahydrofolate <=> Dihydrofolate. dUMP + 5,10-Methylenetetrahydrofolate <=> Dihydrofolate + dTMP (R02101, EC 2.1.1.45). Catalysed by thymidylate synthase: Spea_1024.
Dihydrofolate <=> Tetrahydrofolate. Tetrahydrofolate + NAD+ <=> Dihydrofolate + NADH + H+ (R00936, EC 1.5.1.3). Catalysed by dihydrofolate reductase: Spea_0857.
Dihydrofolate <=> Tetrahydrofolate. Tetrahydrofolate + NADP+ <=> Dihydrofolate + NADPH + H+ (R00939, EC 1.5.1.3). Catalysed by dihydrofolate reductase: Spea_0857.
5,10-Methylenetetrahydrofolate => 5-Methyltetrahydrofolate. 5-Methyltetrahydrofolate + NAD+ <=> 5,10-Methylenetetrahydrofolate + NADH + H+ (R07168, EC 1.5.1.54). Catalysed by methylenetetrahydrofolate reductase (NADH): Spea_0562.
5,10-Methenyltetrahydrofolate => Folinic acid. Folinic acid <=> 5,10-Methenyltetrahydrofolate + H2O (R02300, EC 2.1.2.10). Catalysed by glycine cleavage system T protein (aminomethyltransferase): Spea_3303.
Folinic acid => 5,10-Methenyltetrahydrofolate. ATP + Folinic acid + H+ <=> ADP + Orthophosphate + 5,10-Methenyltetrahydrofolate (R02301, EC 6.3.3.2). Catalysed by 5-formyltetrahydrofolate cyclo-ligase: Spea_3311.
5,10-Methenyltetrahydrofolate => Tetrahydrofolate. 5'-Phosphoribosylglycinamide + 5,10-Methenyltetrahydrofolate + H2O <=> 5'-Phosphoribosyl-N-formylglycinamide + Tetrahydrofolate (R04326, EC 2.1.2.2). Catalysed by phosphoribosylglycinamide formyltransferase 1: Spea_2578.
10-Formyltetrahydrofolate => Tetrahydrofolate. L-Methionyl-tRNA + 10-Formyltetrahydrofolate <=> Tetrahydrofolate + N-Formylmethionyl-tRNA (R03940, EC 2.1.2.9). Catalysed by methionyl-tRNA formyltransferase: Spea_0030.
10-Formyltetrahydrofolate <=> Tetrahydrofolate. 10-Formyltetrahydrofolate + 5'-Phosphoribosylglycinamide <=> Tetrahydrofolate + 5'-Phosphoribosyl-N-formylglycinamide (R04325, EC 2.1.2.2). Catalysed by phosphoribosylglycinamide formyltransferase 1: Spea_2578.
10-Formyltetrahydrofolate <=> Tetrahydrofolate. 10-Formyltetrahydrofolate + 1-(5'-Phosphoribosyl)-5-amino-4-imidazolecarboxamide <=> Tetrahydrofolate + 1-(5'-Phosphoribosyl)-5-formamido-4-imidazolecarboxamide (R04560, EC 2.1.2.3). Catalysed by phosphoribosylaminoimidazolecarboxamide formyltransferase / IMP cyclohydrolase: Spea_0432.
Folate => Tetrahydrofolate. Tetrahydrofolate + 2 NAD+ <=> Folate + 2 NADH + 2 H+ (R00937, EC 1.5.1.3). Catalysed by dihydrofolate reductase: Spea_0857.
Folate => Tetrahydrofolate. Tetrahydrofolate + 2 NADP+ <=> Folate + 2 NADPH + 2 H+ (R00940, EC 1.5.1.3). Catalysed by dihydrofolate reductase: Spea_0857.
Folate <=> Dihydrofolate. Dihydrofolate + NAD+ <=> Folate + NADH + H+ (R02235, EC 1.5.1.3). Catalysed by dihydrofolate reductase: Spea_0857.
Folate <=> Dihydrofolate. Dihydrofolate + NADP+ <=> Folate + NADPH + H+ (R02236, EC 1.5.1.3). Catalysed by dihydrofolate reductase: Spea_0857.

Compounds on the reference map, across all species
Tetrahydrofolate; 5,10-Methylenetetrahydrofolate; 10-Formyltetrahydrofolate; Dihydrofolate; 5-Methyltetrahydrofolate; 5,10-Methenyltetrahydrofolate; Folate; 5-Formiminotetrahydrofolate; Folinic acid

Modules complete in this genome
Tetrahydrofolate biosynthesis, GTP => THF (M00126)
C1-unit interconversion, prokaryotes (M00140)
Betaine biosynthesis, choline => betaine (M00555)
Glycine cleavage system (M00621)

Related pathways
Folate biosynthesis
